# Cell cycle > mitosis and meiosis > meiotic recombination > meiotic double strand break initiation > meiotic topoisomerase-VI complex > accessory component (RHL1)

Organism: Arabidopsis thaliana
Source: MapMan bin assignment (Mercator4 X4, Ensembl Plants 39)

Genes assigned to this bin (1):
- RHL1 (root hair initiation protein root hairless 1 (RHL1))

Identifier: 13.3.6.2.1.4
Parent bin: Cell cycle > mitosis and meiosis > meiotic recombination > meiotic double strand break initiation > meiotic topoisomerase-VI complex
